Aminoacyl-tRNA synthetases in Saliniradius amylolyticus HMF8227

Genome GCF_003143555.1 (Gammaproteobacteria); 21 of 26 orthologous groups present.

- AlaS, Alanyl-tRNA synthetase (COG0013; EC 6.1.1.7): HMF8227_RS10250 (WP_109340086.1, 865 aa)
- AsnS, Aspartyl/asparaginyl-tRNA synthetase (COG0017; EC 6.1.1.22): HMF8227_RS06625 (WP_109339424.1, 465 aa)
- ArgS, Arginyl-tRNA synthetase (COG0018; EC 6.1.1.19): HMF8227_RS10180 (WP_109340078.1, 578 aa)
- AspS, Aspartyl-tRNA synthetase (COG0173; EC 6.1.1.12): HMF8227_RS09265 (WP_109339915.1, 588 aa)
- CysS, Cysteinyl-tRNA synthetase (COG0215; EC 6.1.1.16): HMF8227_RS09665 (WP_109339988.1, 460 aa)
- GatA, Asp-tRNAAsn/Glu-tRNAGln amidotransferase A subunit or related amidase (COG0154; EC 6.3.5.7): HMF8227_RS01130 (WP_162558442.1, 477 aa)
- GlyS, Glycyl-tRNA synthetase beta subunit (COG0751; EC 6.1.1.14): HMF8227_RS00030 (WP_109338228.1, 689 aa)
- GlyQ, Glycyl-tRNA synthetase alpha subunit (COG0752; EC 6.1.1.14): HMF8227_RS00035 (WP_109338229.1, 302 aa)
- HisS, Histidyl-tRNA synthetase (COG0124; EC 6.1.1.21): HMF8227_RS11165 (WP_109340247.1, 430 aa)
- IleS, Isoleucyl-tRNA synthetase (COG0060; EC 6.1.1.5): HMF8227_RS11050 (WP_109340225.1, 942 aa)
- LeuS, Leucyl-tRNA synthetase (COG0495; EC 6.1.1.4): HMF8227_RS04790 (WP_109339097.1, 859 aa)
- LysU, Lysyl-tRNA synthetase (class II) (COG1190; EC 6.1.1.6): HMF8227_RS03825 (WP_109338925.1, 518 aa)
- MetG, Methionyl-tRNA synthetase (COG0143; EC 6.1.1.10): HMF8227_RS05240 (WP_109339176.1, 679 aa)
- PheS, Phenylalanyl-tRNA synthetase alpha subunit (COG0016; EC 6.1.1.20): HMF8227_RS06755 (WP_109339450.1, 326 aa)
- PheT, Phenylalanyl-tRNA synthetase beta subunit (COG0072; EC 6.1.1.20): HMF8227_RS06760 (WP_109339451.1, 792 aa)
- ProS, Prolyl-tRNA synthetase (COG0442; EC 6.1.1.15): HMF8227_RS10610 (WP_109341085.1, 569 aa)
- SerS, Seryl-tRNA synthetase (COG0172; EC 6.1.1.11): HMF8227_RS07615 (WP_109339611.1, 431 aa)
- TrpS, Tryptophanyl-tRNA synthetase (COG0180; EC 6.1.1.2): HMF8227_RS13635 (WP_109340705.1, 334 aa)
- TyrS, Tyrosyl-tRNA synthetase (COG0162; EC 6.1.1.1): HMF8227_RS02360 (WP_109338646.1, 399 aa)
- ThrS, Threonyl-tRNA synthetase (COG0441; EC 6.1.1.3): HMF8227_RS06730 (WP_109339445.1, 638 aa)
- ValS, Valyl-tRNA synthetase (COG0525; EC 6.1.1.9): HMF8227_RS13445 (WP_109340671.1, 921 aa)
Not found in this genome: GatB (COG0064), GatC (COG0721), GRS1 (COG0423), LysS (COG1384), SepRS (COG2024)
